MapMan bin: External stimuli response > pathogen > effector-triggered immunity (ETI) machinery > TNL-mediated effector-triggered immunity > regulatory protein *(NRG)
Species: Solanum tuberosum
Database: MapMan bin assignment (Mercator4 v7, UniTato)
Identifier: 26.11.2.1.3
Parent bin: External stimuli response > pathogen > effector-triggered immunity (ETI) machinery > TNL-mediated effector-triggered immunity

Genes assigned to this bin (3):
- Soltu.DM.02G029330
- Soltu.DM.02G029390
- Soltu.DM.02G029410
